FoF1-type ATP synthase in Desulfitobacterium hafniense Y51

Genome GCF_000010045.1 (Clostridia); 7 of 12 orthologous groups present.

- AtpA, FoF1-type ATP synthase, alpha subunit (COG0056; EC 7.1.2.2): DSY_RS26095 (WP_011462231.1, 502 aa)
  ATP + H2O + 4 H(+)(in) = ADP + phosphate + 5 H(+)(out)
- AtpD, FoF1-type ATP synthase, beta subunit (COG0055; EC 7.1.2.2): DSY_RS26085 (WP_005815475.1, 465 aa)
  ATP + H2O + 4 H(+)(in) = ADP + phosphate + 5 H(+)(out)
- AtpG, FoF1-type ATP synthase, gamma subunit (COG0224; EC 7.1.2.2): DSY_RS26090 (WP_041272788.1, 281 aa)
  ATP + H2O + 4 H(+)(in) = ADP + phosphate + 5 H(+)(out)
- AtpC, FoF1-type ATP synthase, epsilon subunit (COG0355; EC 7.1.2.2): DSY_RS26080 (WP_011462228.1, 132 aa)
  ATP + H2O + 4 H(+)(in) = ADP + phosphate + 5 H(+)(out)
- AtpB, FoF1-type ATP synthase, membrane subunit a (COG0356; EC 7.1.2.2): DSY_RS26115 (WP_011462234.1, 245 aa)
  ATP + H2O + 4 H(+)(in) = ADP + phosphate + 5 H(+)(out)
- AtpF, FoF1-type ATP synthase, membrane subunit b or b' (COG0711; EC 7.1.2.2): DSY_RS26105 (WP_011462233.1, 164 aa)
  ATP + H2O + 4 H(+)(in) = ADP + phosphate + 5 H(+)(out)
- AtpE, FoF1-type ATP synthase, membrane subunit c/Archaeal/vacuolar-type H+-ATPase, subunit K (COG0636; EC 7.1.2.2): DSY_RS26110 (WP_005815466.1, 76 aa)
  ATP + H2O + 4 H(+)(in) = ADP + phosphate + 5 H(+)(out)
Not found in this genome: AtpH (COG0712), AtpI (COG3312), AtpZ (COG5336), Atp1 (COG5756), AtpR (COG5757)
